Nucleotide Salvage Pathway in Bacteroides reticulotermitis JCM 10512
Subsystem of EMBL GEMs Bacteroides reticulotermitis JCM 10512, a genome-scale metabolic model of Bacteroides reticulotermitis JCM 10512. It holds 82 reactions and 42 genes.
The model file names no subsystems; reactions are grouped by the subsystem or pathway that their identifiers have in BiGG, VMH, KEGG or MetaCyc, so a group may be only a fragment of its pathway.

1. Adenylate kinase, EC 2.7.4.3
   AMP + ATP <=> 2 ADP  (cytosol)
   Genes: WP_044160248.1

2. Adentylate kinase (GTP), EC 2.7.4.4
   AMP + GTP <=> ADP + GDP  (cytosol)
   Genes: WP_044160248.1 or WP_044164175.1

3. ADPribose diphosphatase, EC 3.6.1.13
   ADPribose + H2O => AMP + 2 H+ + Alpha-D-Ribose 5-phosphate  (cytosol)
   Genes: WP_044163965.1 or WP_044165390.1

4. AMP nucleosidase, EC 3.2.2.4
   AMP + H2O => Adenine + Alpha-D-Ribose 5-phosphate  (cytosol)
   Genes: WP_044162874.1

5. Adenine phosphoribosyltransferase, EC 2.4.2.8
   Adenine + 5-Phospho-alpha-D-ribose 1-diphosphate => AMP + Diphosphate  (cytosol)
   Genes: WP_044160544.1

6. Purine-nucleoside phosphorylase (Adenosine), EC 2.4.2.1
   Adenosine + Phosphate <=> Adenine + Alpha-D-Ribose 1-phosphate  (cytosol)
   Genes: WP_044163651.1 or WP_044164241.1

7. Purine-nucleoside phosphorylase (Deoxyadenosine), EC 2.4.2.1
   Deoxyadenosine + Phosphate <=> 2-Deoxy-D-ribose 1-phosphate + Adenine  (cytosol)
   Genes: WP_044163651.1 or WP_044164241.1

8. Deoxyuridine phosphorylase, EC 2.4.2.4
   Deoxyuridine + Phosphate <=> 2-Deoxy-D-ribose 1-phosphate + Uracil  (cytosol)
   Genes: WP_044163651.1

9. Purine-nucleoside phosphorylase (Deoxyguanosine), EC 2.4.2.4
   Deoxyguanosine + Phosphate <=> 2-Deoxy-D-ribose 1-phosphate + Guanine  (cytosol)
   Genes: WP_044163651.1 or WP_044164241.1

10. Purine-nucleoside phosphorylase (Deoxyinosine), EC 2.4.2.4
   Deoxyinosine + Phosphate <=> 2-Deoxy-D-ribose 1-phosphate + Hypoxanthine  (cytosol)
   Genes: WP_044163651.1 or WP_044164241.1

11. Hypoxanthine phosphoribosyltransferase (Hypoxanthine), EC 2.4.2.8
   Hypoxanthine + 5-Phospho-alpha-D-ribose 1-diphosphate => IMP + Diphosphate  (cytosol)
   Genes: WP_044160246.1

12. 5'-nucleotidase (IMP), EC 3.1.3.5
   H2O + IMP => Inosine + Phosphate  (cytosol)
   Genes: WP_044164621.1

13. Purine-nucleoside phosphorylase (Inosine), EC 2.4.2.15
   Inosine + Phosphate <=> Hypoxanthine + Alpha-D-Ribose 1-phosphate  (cytosol)
   Genes: WP_044163651.1 or WP_044164241.1

14. Purine-nucleoside phosphorylase (Guanosine), EC 2.4.2.15
   Guanosine + Phosphate <=> Guanine + Alpha-D-Ribose 1-phosphate  (cytosol)
   Genes: WP_044163651.1 or WP_044164241.1

15. Guanine deaminase, EC 3.5.4.3
   Guanine + H+ + H2O => Ammonium + Xanthine  (cytosol)
   Genes: WP_044160971.1

16. Purine-nucleoside phosphorylase (Xanthosine), EC 2.4.2.1
   Phosphate + Xanthosine <=> Alpha-D-Ribose 1-phosphate + Xanthine  (cytosol)
   Genes: WP_044163651.1 or WP_044164241.1

17. Xanthine phosphoribosyltransferase, EC 2.4.2.8
   5-Phospho-alpha-D-ribose 1-diphosphate + Xanthine => Diphosphate + Xanthosine 5'-phosphate  (cytosol)
   Genes: WP_044165787.1

18. 5'-nucleotidase (XMP), EC 3.1.3.5
   H2O + Xanthosine 5'-phosphate => Phosphate + Xanthosine  (cytosol)
   Genes: WP_044164619.1 or WP_044164621.1

19. Guanine phosphoribosyltransferase, EC 2.4.2.8
   Guanine + 5-Phospho-alpha-D-ribose 1-diphosphate => GMP + Diphosphate  (cytosol)
   Genes: WP_044160246.1

20. Guanylate kinase (GMP:ATP), EC 2.7.4.8
   ATP + GMP <=> ADP + GDP  (cytosol)
   Genes: WP_044164175.1

21. 5'-nucleotidase (GMP), EC 3.1.3.5
   GMP + H2O => Guanosine + Phosphate  (cytosol)
   Genes: WP_044164619.1 or WP_044164621.1

22. Uracil phosphoribosyltransferase, EC 2.4.2.9
   5-Phospho-alpha-D-ribose 1-diphosphate + Uracil => Diphosphate + UMP  (cytosol)
   Genes: WP_044165676.1

23. 5'-nucleotidase (UMP), EC 3.1.3.5
   H2O + UMP => Phosphate + Uridine  (cytosol)
   Genes: WP_044164619.1 or WP_044164621.1 or WP_044165263.1

24. Uridine kinase  ATPUridine, EC 2.7.1.48
   ATP + Uridine => ADP + H+ + UMP  (cytosol)
   Genes: WP_044161075.1

25. UMP kinase, EC 2.7.4.4
   ATP + UMP <=> ADP + UDP  (cytosol)
   Genes: WP_044160145.1 or WP_044163820.1 or WP_044164900.1

26. Uridine kinase (GTP:Uridine), EC 2.7.1.48
   GTP + Uridine => GDP + H+ + UMP  (cytosol)
   Genes: WP_044161075.1

27. Ap4A synthetase, EC 2.7.7
   2 ATP + H+ => P1,P4-Bis(5'-adenosyl) tetraphosphate + Diphosphate  (cytosol)
   Genes: WP_044164737.1

28. Ap4A hydrolase, EC 3.6.1.41
   P1,P4-Bis(5'-adenosyl) tetraphosphate + H2O => 2 ADP + 2 H+  (cytosol)

29. ATP amine hydrolysis (spontaneous), EC 3.5.4.18
   ATP + H+ + H2O => ITP + Ammonium  (cytosol)
   Genes: none (spontaneous)

30. Adentylate kinase (ITP)
   AMP + ITP <=> ADP + IDP  (cytosol)
   Genes: WP_044160248.1

31. Nucleoside-triphosphatase (ITP), EC 3.6.1.5
   H2O + ITP => H+ + IDP + Phosphate  (cytosol)
   Genes: WP_044164902.1

32. Nucleoside triphosphate pyrophosphorylase (itp), EC 3.6.1.8
   H2O + ITP => H+ + IMP + Diphosphate  (cytosol)
   Genes: WP_044164779.1

33. Cytosine deaminase, EC 3.5.4.1
   Cytosine + H+ + H2O => Ammonium + Uracil  (cytosol)
   Genes: WP_044164894.1

34. Cytidylate kinase (CMP), EC 2.7.4.25
   ATP + CMP <=> ADP + CDP  (cytosol)
   Genes: WP_044160145.1 or WP_044163820.1

35. Nucleoside-diphosphate kinase (ATP:CDP), EC 2.7.4.6
   ATP + CDP <=> ADP + CTP  (cytosol)
   Genes: WP_044159719.1

36. Nucleoside-triphosphatase (CTP), EC 3.6.1.5
   CTP + H2O => CDP + H+ + Phosphate  (cytosol)
   Genes: WP_044164779.1 or WP_044164902.1

37. Ribonucleoside-diphosphate reductase (CDP), EC 1.17.4.1
   CDP + Reduced thioredoxin => DCDP + H2O + Oxidized thioredoxin  (cytosol)
   Genes: WP_044161046.1 or WP_044164765.1 or WP_044164890.1 or (WP_044162626.1 and WP_044162628.1)

38. Cytidylate kinase (dCMP), EC 2.7.4.25
   ATP + DCMP <=> ADP + DCDP  (cytosol)
   Genes: WP_044163820.1

39. Nucleoside-diphosphate kinase (ATP:dCDP), EC 2.7.4.6
   ATP + DCDP <=> ADP + DCTP  (cytosol)
   Genes: WP_044159719.1

40. Ribonucleoside triphosphate reductase  CTP, EC 1.17.4.2
   CTP + Reduced thioredoxin => DCTP + H2O + Oxidized thioredoxin  (cytosol)
   Genes: WP_044160183.1 or WP_052517265.1

41. Deoxyadenylate kinase, EC 2.7.4.3
   ATP + DAMP <=> ADP + DADP  (cytosol)
   Genes: WP_044160248.1 or WP_044164109.1

42. Nucleoside-diphosphate kinase (ATP:dADP), EC 2.7.4.6
   ATP + DADP <=> ADP + DATP  (cytosol)
   Genes: WP_044159719.1

43. DATP amine hydrolysis (spontaneous)
   DATP + H+ + H2O => DITP + Ammonium  (cytosol)
   Genes: none (spontaneous)

44. Nucleoside triphosphate pyrophosphorylase (ditp), EC 3.6.1.66
   DITP + H2O => DIMP + H+ + Diphosphate  (cytosol)
   Genes: WP_044164779.1

45. 5'-nucleotidase (dIMP)
   DIMP + H2O => Deoxyinosine + Phosphate  (cytosol)

46. Deoxyguanylate kinase (dGMP:ATP), EC 2.7.4.8
   ATP + DGMP <=> ADP + DGDP  (cytosol)
   Genes: WP_044164175.1

47. Nucleoside-diphosphate kinase (ATP:dGDP), EC 2.7.4.6
   ATP + DGDP <=> ADP + DGTP  (cytosol)
   Genes: WP_044159719.1

48. Nucleoside triphosphate tripolyhydrolase, EC 3.1.5.1
   DGTP + H2O => Deoxyguanosine + Inorganic triphosphate  (cytosol)
   Genes: WP_044160494.1

49. Diguanylate cyclase
   2 GTP => 2 Diphosphate + Cyclic diguanosine monophosphate  (cytosol)
   Genes: WP_044159623.1 or WP_044161822.1 or WP_044163297.1 or WP_044165064.1

50. GTP amine hydrolysis (spontaneous)
   GTP + H+ + H2O => Ammonium + XTP  (cytosol)
   Genes: none (spontaneous)

51. Nucleoside triphosphate pyrophosphorylase (xtp), EC 3.6.1.66
   H2O + XTP => H+ + Diphosphate + Xanthosine 5'-phosphate  (cytosol)
   Genes: WP_044164779.1

52. Linear diguanylate phosphodiesterase
   H2O + 5-Phosphoguanylyl(3->5)guanosine => 2 GMP + H+  (cytosol)

53. Nucleoside-diphosphate kinase (ATP:GDP), EC 2.7.4.6
   ATP + GDP <=> ADP + GTP  (cytosol)
   Genes: WP_044159719.1

54. Nucleoside-diphosphate kinase (ATP:UDP), EC 2.7.4.6
   ATP + UDP <=> ADP + UTP  (cytosol)
   Genes: WP_044159719.1

55. Ribonucleoside triphosphate reductase  UTP, EC 1.17.4.2
   Reduced thioredoxin + UTP => DUTP + H2O + Oxidized thioredoxin  (cytosol)
   Genes: WP_044160183.1 or WP_052517265.1

56. DUTP diphosphatase, EC 3.6.1.23
   DUTP + H2O => DUMP + H+ + Diphosphate  (cytosol)
   Genes: WP_044160578.1

57. 5'-nucleotidase (dUMP), EC 3.1.3.89
   DUMP + H2O => Deoxyuridine + Phosphate  (cytosol)
   Genes: WP_044164619.1 or WP_044165263.1

58. Deoxyuridine kinase (ATP:Deoxyuridine), EC 2.7.1.21
   ATP + Deoxyuridine => ADP + DUMP + H+  (cytosol)
   Genes: WP_044165227.1

59. Thymidylate synthase, EC 2.1.1.45
   DUMP + 5,10-Methylenetetrahydrofolate => 7,8-Dihydrofolate + DTMP  (cytosol)
   Genes: WP_044163810.1

60. DTMP kinase, EC 2.7.4.9
   ATP + DTMP <=> ADP + DTDP  (cytosol)

61. Nucleoside-diphosphate kinase (ATP:dTDP), EC 2.7.4.6
   ATP + DTDP <=> ADP + DTTP  (cytosol)
   Genes: WP_044159719.1

62. 5'-nucleotidase (dTMP), EC 3.1.3.89
   DTMP + H2O => Phosphate + Thymidine  (cytosol)
   Genes: WP_044164619.1 or WP_044165263.1

63. Thymidine kinase (ATP:thymidine), EC 2.7.1.21
   ATP + Thymidine => ADP + DTMP + H+  (cytosol)
   Genes: WP_044165227.1

64. Uridylate kinase (dUMP), EC 2.7.4.9
   ATP + DUMP <=> ADP + DUDP  (cytosol)
   Genes: WP_044163820.1 or WP_044164900.1

65. Nucleoside-diphosphate kinase (ATP:dUDP), EC 2.7.4.6
   ATP + DUDP <=> ADP + DUTP  (cytosol)
   Genes: WP_044159719.1

66. Nicotinate-nucleotide adenylyltransferase, EC 2.7.7.18
   ATP + H+ + Nicotinate D-ribonucleotide <=> Deamino-NAD+ + Diphosphate  (cytosol)
   Genes: WP_044164173.1

67. 5'-nucleotidase (dCMP), EC 3.1.3.89
   DCMP + H2O => Deoxycytidine + Phosphate  (cytosol)
   Genes: WP_044164619.1

68. Deoxycytidine deaminase, EC 3.5.4.5
   Deoxycytidine + H+ + H2O => Deoxyuridine + Ammonium  (cytosol)
   Genes: WP_044161981.1

69. 5'-nucleotidase (CMP), EC 3.1.3.91
   CMP + H2O => Cytidine + Phosphate  (cytosol)
   Genes: WP_044164619.1 or WP_044164621.1

70. Cytidine deaminase, EC 3.5.4.5
   Cytidine + H+ + H2O => Ammonium + Uridine  (cytosol)
   Genes: WP_044161981.1

71. ATP:cytidine 5'-phosphotransferase, EC 2.7.1.48
   ATP + Cytidine => ADP + CMP + H+  (cytosol)
   Genes: WP_044161075.1

72. Cytidine kinase (GTP), EC 2.7.1.48
   Cytidine + GTP => CMP + GDP + H+  (cytosol)
   Genes: WP_044161075.1

73. 5'-nucleotidase (dAMP), EC 3.1.3.89
   DAMP + H2O => Deoxyadenosine + Phosphate  (cytosol)
   Genes: WP_044164619.1

74. 5'-nucleotidase (AMP), EC 3.1.3.5
   AMP + H2O => Adenosine + Phosphate  (cytosol)
   Genes: WP_044164619.1 or WP_044164621.1

75. Adenosine kinase, EC 2.7.1.74
   Adenosine + ATP => ADP + AMP + H+  (cytosol)
   Genes: WP_044160248.1

76. 5'-nucleotidase (dGMP), EC 3.1.3.89
   DGMP + H2O => Deoxyguanosine + Phosphate  (cytosol)
   Genes: WP_044164619.1

77. Nucleoside-triphosphatase (GTP), EC 3.6.5.6
   GTP + H2O => GDP + H+ + Phosphate  (cytosol)
   Genes: WP_044164779.1 or WP_044164902.1

78. Ribonucleoside-diphosphate reductase (ADP), EC 1.17.4.1
   ADP + Reduced thioredoxin => DADP + H2O + Oxidized thioredoxin  (cytosol)
   Genes: WP_044161046.1 or WP_044164765.1 or WP_044164890.1 or (WP_044162626.1 and WP_044162628.1)

79. Ribonucleoside-diphosphate reductase (GDP), EC 1.17.4.1
   GDP + Reduced thioredoxin => DGDP + H2O + Oxidized thioredoxin  (cytosol)
   Genes: WP_044161046.1 or WP_044164765.1 or WP_044164890.1 or (WP_044162626.1 and WP_044162628.1)

80. Ribonucleoside-diphosphate reductase (UDP), EC 1.17.4.1
   Reduced thioredoxin + UDP => DUDP + H2O + Oxidized thioredoxin  (cytosol)
   Genes: WP_044161046.1 or WP_044164765.1 or WP_044164890.1 or (WP_044162626.1 and WP_044162628.1)

81. Ribonucleoside triphosphate reductase  ATP, EC 1.17.4.2
   ATP + Reduced thioredoxin => DATP + H2O + Oxidized thioredoxin  (cytosol)
   Genes: WP_044160183.1 or WP_052517265.1

82. Ribonucleoside triphosphate reductase  GTP, EC 1.17.4.2
   GTP + Reduced thioredoxin => DGTP + H2O + Oxidized thioredoxin  (cytosol)
   Genes: WP_044160183.1 or WP_052517265.1